MapMan bin: Chromatin organisation > nucleosome remodeling > SWI/SNF chromatin remodeling complexes > plant-specific components
Species: Aquilegia oxysepala
Database: MapMan bin assignment (PLAZA 5.0)
Identifier: 12.4.1.3
Parent bin: Chromatin organisation > nucleosome remodeling > SWI/SNF chromatin remodeling complexes
Child terms with annotated genes: Chromatin organisation > nucleosome remodeling > SWI/SNF chromatin remodeling complexes > plant-specific components > component G2481-1 (1); Chromatin organisation > nucleosome remodeling > SWI/SNF chromatin remodeling complexes > plant-specific components > component DSSP-related (1); Chromatin organisation > nucleosome remodeling > SWI/SNF chromatin remodeling complexes > plant-specific components > component LUH (3)

Chromatin organisation > nucleosome remodeling > SWI/SNF chromatin remodeling complexes > plant-specific components > component G2481-1 (1):
Aqoxy7G00802

Chromatin organisation > nucleosome remodeling > SWI/SNF chromatin remodeling complexes > plant-specific components > component DSSP-related (1):
Aqoxy3G03613

Chromatin organisation > nucleosome remodeling > SWI/SNF chromatin remodeling complexes > plant-specific components > component LUH (3):
Aqoxy5G00074, Aqoxy7G01919, Aqoxy7G03782
